Organism: Candidatus Termititenax persephonae. Proteins placed by automatic annotation (unreviewed entries).

Sub-pathway: L-histidine from 5-phospho-alpha-D-ribose 1-diphosphate
Step 1 of 9: ATP phosphoribosyltransferase (EC 2.4.2.17). Genes: hisG (NO2_0667, A0A388TGQ2)
  1-(5-phospho-beta-D-ribosyl)-ATP + diphosphate = 5-phospho-alpha-D-ribose 1-diphosphate + ATP [RHEA:18473]
Step 2 of 9: phosphoribosyl-ATP diphosphatase (EC 3.6.1.31). Genes: hisE (NO2_0556, A0A388THY5)
  1-(5-phospho-beta-D-ribosyl)-ATP + H2O = 1-(5-phospho-beta-D-ribosyl)-5'-AMP + diphosphate + H(+) [RHEA:22828]
Step 3 of 9: phosphoribosyl-AMP cyclohydrolase (EC 3.5.4.19); phosphoribosyl-ATP diphosphatase (EC 3.6.1.31). Genes: hisI (NO2_0555, A0A388TGL2)
  1-(5-phospho-beta-D-ribosyl)-5'-AMP + H2O = 1-(5-phospho-beta-D-ribosyl)-5-[(5-phospho-beta-D-ribosylamino)methylideneamino]imidazole-4-carboxamide [RHEA:20049]
  1-(5-phospho-beta-D-ribosyl)-ATP + H2O = 1-(5-phospho-beta-D-ribosyl)-5'-AMP + diphosphate + H(+) [RHEA:22828]
Step 4 of 9: 1-(5-phosphoribosyl)-5-[(5-phosphoribosylamino)methylideneamino]imidazole-4-carboxamide isomerase (EC 5.3.1.16). Genes: hisA (NO2_0123, A0A388TFD8)
  1-(5-phospho-beta-D-ribosyl)-5-[(5-phospho-beta-D-ribosylamino)methylideneamino]imidazole-4-carboxamide = 5-[(5-phospho-1-deoxy-D-ribulos-1-ylimino)methylamino]-1-(5-phospho-beta-D-ribosyl)imidazole-4-carboxamide [RHEA:15469]
Step 5 of 9: imidazole glycerol-phosphate synthase (EC 4.3.2.10). Genes: hisf (NO2_0655, A0A388TGV9)
  5-[(5-phospho-1-deoxy-D-ribulos-1-ylimino)methylamino]-1-(5-phospho-beta-D-ribosyl)imidazole-4-carboxamide + L-glutamine = D-erythro-1-(imidazol-4-yl)glycerol 3-phosphate + 5-amino-1-(5-phospho-beta-D-ribosyl)imidazole-4-carboxamide + L-glutamate + H(+) [RHEA:24793]
Step 5 of 9: imidazole glycerol-phosphate synthase (EC 4.3.2.10); glutaminase (EC 3.5.1.2). Genes: hisH (NO2_0506, A0A388THT4)
  5-[(5-phospho-1-deoxy-D-ribulos-1-ylimino)methylamino]-1-(5-phospho-beta-D-ribosyl)imidazole-4-carboxamide + L-glutamine = D-erythro-1-(imidazol-4-yl)glycerol 3-phosphate + 5-amino-1-(5-phospho-beta-D-ribosyl)imidazole-4-carboxamide + L-glutamate + H(+) [RHEA:24793]
  L-glutamine + H2O = L-glutamate + NH4(+) [RHEA:15889]
Step 6 of 9: imidazoleglycerol-phosphate dehydratase (EC 4.2.1.19). Genes: hisB (NO2_0587, A0A388TGH5)
  D-erythro-1-(imidazol-4-yl)glycerol 3-phosphate = 3-(imidazol-4-yl)-2-oxopropyl phosphate + H2O [RHEA:11040]
Step 7 of 9: histidinol-phosphate transaminase (EC 2.6.1.9). Genes: hisC (NO2_0285, A0A388TFU1)
  L-histidinol phosphate + 2-oxoglutarate = 3-(imidazol-4-yl)-2-oxopropyl phosphate + L-glutamate [RHEA:23744]
Step 9 of 9: histidinol dehydrogenase (EC 1.1.1.23). Genes: hisD (NO2_0665, A0A388TGW4)
  L-histidinol + 2 NAD(+) + H2O = L-histidine + 2 NADH + 3 H(+) [RHEA:20641]

Pathway: L-histidine biosynthesis (amino-acid biosynthesis) in Candidatus Termititenax persephonae.
